# cytochrome P450 monooxygenase mediated pathway of arachidonic acid metabolism

Organism: Canis lupus familiaris
Source: Rat Genome Database Pathway Ontology annotations
Evidence codes: ISO sequence orthology

Cytochrome P450 monooxygenase pathway is one the three major routes of arachidonic acid oxygenation.

Genes annotated directly (1):
- CYP4A37 (cytochrome P450 4A37): ISO PMID:12857783

Identifier: PW:0000463
Parent terms: is a arachidonic acid metabolic pathway
